# Alanine, aspartate and glutamate metabolism - Pseudomonas oryzihabitans PRS08-11306
KEGG pathway ppsl00250
Organism: Pseudomonas oryzihabitans PRS08-11306 (Prokaryotes > Bacteria > other Gammaproteobacteria > Pseudomonas)
The steps and any description are KEGG's general ones. This genome's genes are matched to them by orthology.
Class: Metabolism > Amino acid metabolism

[GABA (gamma-Aminobutyrate) shunt (module M00027, partly present)]
1) L-Glutamate => 4-Aminobutanoate. Reaction R00261. No gene is listed for this step.
2) 4-Aminobutanoate <=> Succinate semialdehyde. 4-Aminobutanoate + 2-Oxoglutarate <=> Succinate semialdehyde + L-Glutamate (R01648, EC 2.6.1.19). Catalysed by 4-aminobutyrate aminotransferase / (S)-3-amino-2-methylpropionate transaminase / 5-aminovalerate transaminase: BJP27_01860; 5-aminovalerate/4-aminobutyrate aminotransferase: BJP27_09915. Alternatively: 4-Aminobutanoate + Pyruvate <=> Succinate semialdehyde + L-Alanine (R10178, EC 2.6.1.96). Catalysed by 4-aminobutyrate---pyruvate transaminase: BJP27_05640.
3) Succinate semialdehyde => Succinate. Succinate semialdehyde + NAD+ + H2O <=> Succinate + NADH + H+ (R00713, EC 1.2.1.16). Catalysed by succinate-semialdehyde dehydrogenase / glutarate-semialdehyde dehydrogenase: gabD (BJP27_01865), BJP27_05670, BJP27_09920. Alternatively: Succinate semialdehyde + NADP+ + H2O <=> Succinate + NADPH + H+ (R00714, EC 1.2.1.16, 1.2.1.79). Catalysed by succinate-semialdehyde dehydrogenase / glutarate-semialdehyde dehydrogenase: gabD, BJP27_05670, BJP27_09920.

[Further reactions]
  L-Glutamate <=> Ammonia + 2-Oxoglutarate. L-Glutamate + NAD+ + H2O <=> 2-Oxoglutarate + Ammonia + NADH + H+ (R00243, EC 1.4.1.2). Catalysed by glutamate dehydrogenase: BJP27_21555.
  L-Glutamate <=> Ammonia + 2-Oxoglutarate. L-Glutamate + NADP+ + H2O <=> 2-Oxoglutarate + Ammonia + NADPH + H+ (R00248, EC 1.4.1.13). Catalysed by glutamate synthase (NADPH) large chain: BJP27_17550; glutamate synthase (NADPH) small chain: BJP27_17555.
  L-Glutamine + 2-Oxoglutarate => L-Glutamate. 2 L-Glutamate + NADP+ <=> L-Glutamine + 2-Oxoglutarate + NADPH + H+ (R00114, EC 1.4.1.13). Catalysed by glutamate synthase (NADPH) large chain: BJP27_17550; glutamate synthase (NADPH) small chain: BJP27_17555.
  L-Glutamate => L-Glutamine. ATP + L-Glutamate + Ammonia <=> ADP + Orthophosphate + L-Glutamine (R00253, EC 6.3.1.2). Catalysed by glutamine synthetase: BJP27_01555, BJP27_09845, BJP27_09855, BJP27_12455.
  L-Glutamine => Ammonia + L-Glutamate. L-Glutamine + H2O <=> L-Glutamate + Ammonia (R00256, EC 3.5.1.2, 6.3.5.5). Catalysed by glutaminase: BJP27_18065; carbamoyl-phosphate synthase large subunit: BJP27_16545; carbamoyl-phosphate synthase small subunit: BJP27_16535.
  L-Glutamine => Carbamoyl phosphate. 2 ATP + L-Glutamine + HCO3- + H2O <=> 2 ADP + Orthophosphate + L-Glutamate + Carbamoyl phosphate (R00575, EC 6.3.5.5). Catalysed by carbamoyl-phosphate synthase large subunit: BJP27_16545; carbamoyl-phosphate synthase small subunit: BJP27_16535.
  2-Oxoglutaramate => 2-Oxoglutarate. 2-Oxoglutaramate + H2O <=> 2-Oxoglutarate + Ammonia (R00269, EC 3.5.1.3). Catalysed by omega-amidase: BJP27_08030.
  L-Glutamine => D-Glucosamine 6-phosphate. L-Glutamine + D-Fructose 6-phosphate <=> L-Glutamate + D-Glucosamine 6-phosphate (R00768, EC 2.6.1.16). Catalysed by glutamine---fructose-6-phosphate transaminase (isomerizing): BJP27_13575, BJP27_14335.
  L-Glutamine => 5-Phosphoribosylamine. 5-Phosphoribosylamine + Diphosphate + L-Glutamate <=> L-Glutamine + 5-Phospho-alpha-D-ribose 1-diphosphate + H2O (R01072, EC 2.4.2.14). Catalysed by amidophosphoribosyltransferase: BJP27_03620.
  (S)-1-Pyrroline-5-carboxylate <=> L-Glutamate. (S)-1-Pyrroline-5-carboxylate + NAD+ + 2 H2O <=> L-Glutamate + NADH + H+ (R00707, EC 1.2.1.88). Catalysed by RHH-type transcriptional regulator, proline utilization regulon repressor / proline dehydrogenase / delta 1-pyrroline-5-carboxylate dehydrogenase: putA (BJP27_15950).
  (S)-1-Pyrroline-5-carboxylate <=> L-Glutamate. (S)-1-Pyrroline-5-carboxylate + NADP+ + 2 H2O <=> L-Glutamate + NADPH + H+ (R00708, EC 1.2.1.88). Catalysed by RHH-type transcriptional regulator, proline utilization regulon repressor / proline dehydrogenase / delta 1-pyrroline-5-carboxylate dehydrogenase: putA.
  L-Alanine <=> Pyruvate. L-Alanine + 2-Oxoglutarate <=> Pyruvate + L-Glutamate (R00258, EC 2.6.1.2). Catalysed by alanine-synthesizing transaminase: BJP27_00395.
  2-Oxosuccinamate => Oxaloacetate. 2-Oxosuccinamate + H2O <=> Oxaloacetate + Ammonia (R00348, EC 3.5.1.3). Catalysed by omega-amidase: BJP27_08030.
  L-Aspartate <=> Oxaloacetate. L-Aspartate + 2-Oxoglutarate <=> Oxaloacetate + L-Glutamate (R00355, EC 2.6.1.1). Catalysed by aspartate aminotransferase: BJP27_20200.
  L-Aspartate => Oxaloacetate. L-Aspartate + H2O + Oxygen <=> Oxaloacetate + Ammonia + Hydrogen peroxide (R00357, EC 1.4.3.16). Catalysed by L-aspartate oxidase: BJP27_19150.
  L-Aspartate => L-Alanine. L-Aspartate <=> L-Alanine + CO2 (R00397, EC 4.1.1.12). Catalysed by aspartate 4-decarboxylase: BJP27_21240.
  L-Asparagine => L-Aspartate. L-Asparagine + H2O <=> L-Aspartate + Ammonia (R00485, EC 3.5.1.1). Catalysed by L-asparaginase: BJP27_14500.
  L-Aspartate => Fumarate. L-Aspartate <=> Fumarate + Ammonia (R00490, EC 4.3.1.1). Catalysed by aspartate ammonia-lyase: aspA (BJP27_14520).
  L-Aspartate <=> L-Asparagine. ATP + L-Aspartate + L-Glutamine + H2O <=> AMP + Diphosphate + L-Asparagine + L-Glutamate (R00578, EC 6.3.5.4). Catalysed by asparagine synthase (glutamine-hydrolysing): BJP27_23195.
  L-Aspartate => N6-(1,2-Dicarboxyethyl)-AMP. GTP + IMP + L-Aspartate <=> GDP + Orthophosphate + N6-(1,2-Dicarboxyethyl)-AMP (R01135, EC 6.3.4.4). Catalysed by adenylosuccinate synthase: BJP27_11490.
  N6-(1,2-Dicarboxyethyl)-AMP => Fumarate. N6-(1,2-Dicarboxyethyl)-AMP <=> Fumarate + AMP (R01083, EC 4.3.2.2). Catalysed by adenylosuccinate lyase: BJP27_04365.
  L-Aspartate => N-Carbamoyl-L-aspartate. Carbamoyl phosphate + L-Aspartate <=> Orthophosphate + N-Carbamoyl-L-aspartate (R01397, EC 2.1.3.2). Catalysed by aspartate carbamoyltransferase catalytic subunit: BJP27_17770.
  L-Aspartate => N-(L-Arginino)succinate. ATP + L-Citrulline + L-Aspartate <=> AMP + Diphosphate + N-(L-Arginino)succinate (R01954, EC 6.3.4.5). Catalysed by argininosuccinate synthase: BJP27_23275.
  N-(L-Arginino)succinate => Fumarate. N-(L-Arginino)succinate <=> Fumarate + L-Arginine (R01086, EC 4.3.2.1). Catalysed by argininosuccinate lyase: BJP27_15705, BJP27_23735.
